Pathway: DNA replication - Micromonospora aurantiaca
KEGG pathway mau03030
Organism: Micromonospora aurantiaca (Prokaryotes > Bacteria > Actinomycetota > Micromonospora)
Derived from the reference map by orthology, which does not show that the pathway is active here.
Class: Genetic Information Processing > Replication and repair

A complex network of interacting proteins and enzymes is required for DNA replication. Generally, DNA replication follows a multistep enzymatic pathway. At the DNA replication fork, a DNA helicase (DnaB or MCM complex) precedes the DNA synthetic machinery and unwinds the duplex parental DNA in cooperation with the SSB or RPA. On the leading strand, replication occurs continuously in a 5 to 3 direction, whereas on the lagging strand, DNA replication occurs discontinuously by synthesis and joining of short Okazaki fragments. In prokaryotes, the leading strand replication apparatus consists of a DNA polymerase (pol III core), a sliding clamp (beta), and a clamp loader (gamma delta complex). The DNA primase (DnaG) is needed to form RNA primers. Normally, during replication of the lagging-strand DNA template, an RNA primer is removed either by an RNase H or by the 5 to 3 exonuclease activity of DNA pol I, and the DNA ligase joins the Okazaki fragments. In eukaryotes, three DNA polymerases (alpha, delta, and epsilon) have been identified. DNA primase forms a permanent complex with DNA polymerase alpha. PCNA and RFC function as a clamp and a clamp loader. FEN 1 and RNase H1 remove the RNA from the Okazaki fragments and DNA ligase I joins the DNA.

Genes:
Micau_4123: Exonuclease RNase T and DNA polymerase III [K02342; EC 2.7.7.7]
Micau_4557: DNA polymerase III, epsilon subunit [K02342; EC 2.7.7.7]
Micau_2273: DNA polymerase III, alpha subunit [K02337; EC 2.7.7.7]
Micau_5952: DNA polymerase III, subunits gamma and tau [K02343; EC 2.7.7.7]
Micau_0454: DNA polymerase III, delta prime subunit [K02341; EC 2.7.7.7]
Micau_4867: DNA polymerase III, delta subunit [K02340; EC 2.7.7.7]
Micau_0002: DNA polymerase III, beta subunit [K02338; EC 2.7.7.7]
Micau_6262: replicative DNA helicase [K02314; EC 5.6.2.3]
Micau_4804: DNA primase [K02316; EC 2.7.7.101]
Micau_6266: single-strand binding protein [K03111]
Micau_4989: single-strand binding protein/Primosomal replication protein n [K03111]
Micau_3282: Ribonuclease H [K03469; EC 3.1.26.4]
Micau_4660: Phosphoglycerate mutase [K22316; EC 3.1.26.4, 3.1.3.73]
Micau_1395: Ribonuclease H [K03470; EC 3.1.26.4]
Micau_4382: DNA polymerase I [K02335; EC 2.7.7.7]
Micau_1265: DNA ligase, NAD-dependent [K01972; EC 6.5.1.2]
